MapMan bin: Coenzyme metabolism > phylloquinone biosynthesis
Species: Prasinoderma coloniale
Database: MapMan bin assignment (PLAZA 5.0)
Identifier: 7.14
Parent bin: Coenzyme metabolism
Child terms with annotated genes: Coenzyme metabolism > phylloquinone biosynthesis > salvage phytyl-diphosphate biosynthesis (1); Coenzyme metabolism > phylloquinone biosynthesis > isochorismate synthase (ICS) (1); Coenzyme metabolism > phylloquinone biosynthesis > multifunctional phylloquinone biosynthesis protein (PHYLLO) (1); Coenzyme metabolism > phylloquinone biosynthesis > 2-succinylbenzoate:CoA ligase (MenE) (1); Coenzyme metabolism > phylloquinone biosynthesis > 1,4-dihydroxy-2-naphthoyl-CoA synthase (MenB/DHNS) (1); Coenzyme metabolism > phylloquinone biosynthesis > 1,4-dihydroxy-2-naphtoate-phytyltransferase (MenA/ABC4) (2)

Coenzyme metabolism > phylloquinone biosynthesis > salvage phytyl-diphosphate biosynthesis (1):
- PRCOL_00000954

Coenzyme metabolism > phylloquinone biosynthesis > isochorismate synthase (ICS) (1):
PRCOL_00004179

Coenzyme metabolism > phylloquinone biosynthesis > multifunctional phylloquinone biosynthesis protein (PHYLLO) (1):
PRCOL_00004179

Coenzyme metabolism > phylloquinone biosynthesis > 2-succinylbenzoate:CoA ligase (MenE) (1):
- PRCOL_00003528

Coenzyme metabolism > phylloquinone biosynthesis > 1,4-dihydroxy-2-naphthoyl-CoA synthase (MenB/DHNS) (1):
PRCOL_00003474

Coenzyme metabolism > phylloquinone biosynthesis > 1,4-dihydroxy-2-naphtoate-phytyltransferase (MenA/ABC4) (2):
PRCOL_00002739, PRCOL_00007287
